CHD6, CHD7, CHD8, CHD9 subfamily

Organism: Sus scrofa
Source: Reactome R-SSC-9943962

Inferred computationally, by protein orthology, from the curated human pathway; names of forms and residue numbers follow that pathway's proteins.

Evidence (PubMed): 1346755, 17603073, 28533432, 16949368, 34725129, 10021337, 17350655, 28096241

Parent pathway: CHD chromatin remodelers

Steps (the source gives no order):

(1) CHD8 binds beta-catenin to negatively regulate WNT-dependent gene expression
Inputs: CHD8 + CTNNB1
Outputs: CTNNB1:CHD8
Takes place in: nucleoplasm
Where:
  CTNNB1:CHD8 = complex of CHD8, CTNNB1
Evidence (PubMed): 18378692, 10921920, 10944533
Follows, from another pathway: Beta-catenin translocates to the nucleus (in TCF dependent signaling in response to WNT)

(2) CHD6-9-dependent ATP hydrolysis
Inputs: H2O + ATP + chromatin
Outputs: ADP + chromatin + Pi + H+
Takes place in: nucleoplasm
Catalysed by: CHD6,CHD7,CHD8,(CHD9), ATP hydrolysis activity (EC 3.6.1.3)
Where:
  chromatin = complex of Ghost homologue of dsDNA, Nucleosome
  Nucleosome = complex of 2 HIST1H4 (H4C11), 2 Histone H3, 2 Histone H2A, 2 Histone H2B
  Histone H3 = any of HIST1H3E (H3C4), H3C15 (H3C14)(1-136), H3-3A
  Histone H2A = any of H2AB3 (H2AB2), H2AC4 (H2AC8), HIST1H2AJ homologue H2AC14, H2AC6, HIST2H2AA3 homologue H2AC18, HIST2H2AC homologue H2AC20, H2AJ, H2AZ2, H2AX
  Histone H2B = any of Homologues of HIST3H2BB, A0A8W4FCQ5, H2BC5, H2BC9 (H2BC8), LOC100155267, HIST1H2BH homologue H2BC12, HIST1H2BJ homologue H2BC21
  Homologues of HIST3H2BB = any of HIST3H2BB homologue H2BC26, HIST3H2BB homologue H2BC11
  CHD6,CHD7,CHD8,(CHD9) = any of CHD6, CHD7, CHD8, CHD9
Evidence (PubMed): 16095617, 28533432, 18378692, 34725129, 28512350

(3) CHD8 binds WDR5
Inputs: CHD8 + WDR5
Outputs: CHD8:WDR5
Takes place in: nucleoplasm
Where:
  CHD8:WDR5 = complex of CHD8, WDR5
Evidence (PubMed): 18378692, 16878130, 15960975

(4) CHD7 and CHD8 bind FAM124B
Inputs: FAM124B + CHD8 + CHD7
Outputs: CHD7:CHD8:FAM124B
Takes place in: nucleoplasm
Where:
  CHD7:CHD8:FAM124B = complex of FAM124B, CHD8, CHD7
Evidence (PubMed): 20453063, 23285124

(5) CHD8 and CHD7 bind CTCF
Inputs: CHD8,(CHD7) + CTCF
Outputs: CTCF:CHD8,(CHD7)
Takes place in: nucleoplasm
Where:
  CHD8,(CHD7) = any of CHD8, CHD7
  CTCF:CHD8,(CHD7) = complex of CHD8,(CHD7), CTCF
Evidence (PubMed): 35993175, 17603073, 16989720, 16949368, 17350655, 38499830, 30367165

Members (29): A0A8W4FCQ5, CHD6, CHD7, CHD8, CHD9, CTCF, CTNNB1, FAM124B, H2AB2, H2AC14, H2AC18, H2AC20, H2AC6, H2AC8, H2AJ, H2AX, H2AZ2, H2BC11, H2BC12, H2BC21, H2BC26, H2BC5, H2BC8, H3-3A, H3C14, H3C4, H4C11, LOC100155267, WDR5